CDP-diacylglycerol biosynthesis in Obba rivulosa

Class: Phospholipid metabolism. Proteins placed by automatic annotation (unreviewed entries).

Sub-pathway: CDP-diacylglycerol from sn-glycerol 3-phosphate
Step 3 of 3: phosphatidate cytidylyltransferase (EC 2.7.7.41). Genes: OBBRIDRAFT_789959 (A0A8E2DQD8)
  a 1,2-diacyl-sn-glycero-3-phosphate + CTP + H(+) = a CDP-1,2-diacyl-sn-glycerol + diphosphate [RHEA:16229]

Not placed at a step:
Other members. Genes: OBBRIDRAFT_792474 (A0A8E2B465)
